D-ribose degradation in Bifidobacterium felsineum

Class: Carbohydrate metabolism. Proteins placed by automatic annotation (unreviewed entries).

Sub-pathway: D-ribose 5-phosphate from beta-D-ribopyranose
Step 2 of 2: ribokinase (EC 2.7.1.15). Genes: rbsK (CSQ86_07060, A0A2M9HJ63), rbsK (CSQ86_04270, A0A2M9HJY4)
  D-ribose + ATP = D-ribose 5-phosphate + ADP + H(+) [RHEA:13697]
